Pathway: Selenocompound metabolism - Simonsiella muelleri
KEGG pathway smur00450
Organism: Simonsiella muelleri (Prokaryotes > Bacteria > Betaproteobacteria > Simonsiella)
The steps and any description are KEGG's general ones. This genome's genes are matched to them by orthology.
Class: Metabolism > Metabolism of other amino acids

[Reactions]
  L-Selenocystathionine => Selenohomocysteine. L-Selenocystathionine + H2O <=> Selenohomocysteine + Ammonia + Pyruvate (R04941, EC 4.4.1.13). Catalysed by cysteine-S-conjugate beta-lyase: BWP33_10625.
  Selenohomocysteine => L-Selenomethionine. Selenohomocysteine + 5-Methyltetrahydropteroyltri-L-glutamate <=> L-Selenomethionine + Tetrahydropteroyltri-L-glutamate (R09365, EC 2.1.1.14). Catalysed by 5-methyltetrahydropteroyltriglutamate--homocysteine methyltransferase: BWP33_10975.
  L-Selenomethionine => Selenomethionyl-tRNA(Met). ATP + L-Selenomethionine + tRNA(Met) <=> AMP + Diphosphate + Selenomethionyl-tRNA(Met) (R04773, EC 6.1.1.10). Catalysed by methionyl-tRNA synthetase: BWP33_01095.
